Histidine metabolism - Celeribacter baekdonensis
KEGG pathway cbak00340
Organism: Celeribacter baekdonensis (Prokaryotes > Bacteria > Alphaproteobacteria > Celeribacter)
Projected from a reference pathway through KEGG orthologs, so not all of it need apply to this organism.
Only part of this genome's gene assignments is listed here.
Class: Metabolism > Amino acid metabolism

[Reactions]
  5-Phospho-alpha-D-ribose 1-diphosphate <=> 1-(5-Phospho-D-ribosyl)-ATP. 1-(5-Phospho-D-ribosyl)-ATP + Diphosphate <=> ATP + 5-Phospho-alpha-D-ribose 1-diphosphate (R01071, EC 2.4.2.17). Catalysed by ATP phosphoribosyltransferase: DA792_13740.
  L-Histidinol => L-Histidinal. L-Histidinol + NAD+ <=> L-Histidinal + NADH + H+ (R03012, EC 1.1.1.23). Catalysed by histidinol dehydrogenase: hisD (DA792_19560).
  L-Histidinal => L-Histidine. L-Histidinal + H2O + NAD+ <=> L-Histidine + NADH + H+ (R01163, EC 1.1.1.23). Catalysed by histidinol dehydrogenase: hisD.
  Imidazole-4-acetaldehyde => Imidazole-4-acetate. Imidazole-4-acetaldehyde + NAD+ + H2O <=> Imidazole-4-acetate + NADH + H+ (R04065, EC 1.2.1.3). Catalysed by aldehyde dehydrogenase (NAD+): DA792_07775, DA792_20545.

[Modules complete in this genome]
  Histidine biosynthesis, PRPP => histidine (M00026)
